Organism: Microbacterium ulmi. Proteins placed by automatic annotation (unreviewed entries).

Member: beta-ketoacyl-[acyl-carrier-protein] synthase I (EC 2.3.1.41); beta-ketoacyl-[acyl-carrier-protein] synthase II (EC 2.3.1.179). Genes: HLA99_00555 (A0A7Y2PYK9)
  a fatty acyl-[ACP] + malonyl-[ACP] + H(+) = a 3-oxoacyl-[ACP] + holo-[ACP] + CO2 [RHEA:22836]
  (9Z)-hexadecenoyl-[ACP] + malonyl-[ACP] + H(+) = 3-oxo-(11Z)-octadecenoyl-[ACP] + holo-[ACP] + CO2 [RHEA:55040]
Other members. Genes: acpP (HLA99_00550, A0A7Y2LWZ3)

Pathway: fatty acid biosynthesis (lipid metabolism) in Microbacterium ulmi.
